MapMan bin: Polyamine metabolism > spermidine biosynthesis > spermidine synthase
Species: Digitaria exilis
Database: MapMan bin assignment (PLAZA 5.0)
Identifier: 8.2.2
Parent bin: Polyamine metabolism > spermidine biosynthesis

Genes assigned to this bin (2):
- DexiUA01G0006990
- Dexi2B01G0009690
